One subsystem of AGORA2 Corynebacterium propinquum DSM 44285, a genome-scale metabolic model of Corynebacterium propinquum DSM 44285, version 2.01: 5 reactions and 9 genes.

reaction | equation | compartment | EC | gene rule | PMID
3-Hydroxyisobutyryl-Coenzyme A Hydrolase | 3-hydroxypropanoyl-CoA(4-) + H2O => 3-hydroxypropionate + CoA + H+ | cytosol | 3.1.2.4 | g.29586.CDS.1445 | -
Aminobutyraldehyde Dehydrogenase | 4-Aminobutanal + H2O + NAD+ => 4-Aminobutanoate + 2 H+ + NADH | cytosol | 1.2.1.-, 1.2.1.19, 1.2.1.3 | (g.29586.CDS.1188 or g.29586.CDS.2065 or g.29586.CDS.1507 or g.29586.CDS.54 or g.29586.CDS.554) or g.29586.CDS.1585 or g.29586.CDS.2149 | -
4-Aminobutyraldehyde:nad[c]+ oxidoreductase | 4-Aminobutanal + H2O + NADP+ <=> 4-Aminobutanoate + 2 H+ + NADPH | cytosol | 1.2.1.3 | g.29586.CDS.1507 or g.29586.CDS.2065 or g.29586.CDS.54 or g.29586.CDS.1188 or g.29586.CDS.554 | -
Aspartate 1-Decarboxylase | L-aspartate + H+ => beta-alanine + CO2 | cytosol | 4.1.1.11, 4.1.1.15 | 1121367.3.778.peg | -
Beta-Aminopropion Aldehyde:NAD+ Oxidoreductase | beta-Aminopropion aldehyde + H2O + NAD+ => beta-alanine + 2 H+ + NADH | cytosol | - | (g.29586.CDS.554 or g.29586.CDS.1188 or g.29586.CDS.1507 or g.29586.CDS.2065 or g.29586.CDS.54) or g.29586.CDS.2149 | -

Genes: g.29586.CDS.1445, g.29586.CDS.1188, g.29586.CDS.2065, g.29586.CDS.1507, g.29586.CDS.54, g.29586.CDS.554, g.29586.CDS.1585, g.29586.CDS.2149, 1121367.3.778.peg

Subsystem: Beta-alanine metabolism